# Histidine metabolism - Paenibacillus sonchi
KEGG pathway pson00340
Organism: Paenibacillus sonchi (Prokaryotes > Bacteria > Bacilli > Paenibacillus)
The steps and any description are KEGG's general ones. This genome's genes are matched to them by orthology.
Class: Metabolism > Amino acid metabolism

Histidine biosynthesis, PRPP => histidine (module M00026, complete in this genome)
1) 5-Phospho-alpha-D-ribose 1-diphosphate <=> 1-(5-Phospho-D-ribosyl)-ATP. 1-(5-Phospho-D-ribosyl)-ATP + Diphosphate <=> ATP + 5-Phospho-alpha-D-ribose 1-diphosphate (R01071, EC 2.4.2.17). Catalysed by ATP phosphoribosyltransferase: JI735_09425.
2) 1-(5-Phospho-D-ribosyl)-ATP => Phosphoribosyl-AMP. 1-(5-Phospho-D-ribosyl)-ATP + H2O <=> Phosphoribosyl-AMP + Diphosphate (R04035, EC 3.6.1.31). Catalysed by phosphoribosyl-AMP cyclohydrolase / phosphoribosyl-ATP pyrophosphohydrolase: JI735_09455.
3) Phosphoribosyl-AMP => 5-(5-Phospho-D-ribosylaminoformimino)-1-(5-phosphoribosyl)-imidazole-4-carboxamide. Phosphoribosyl-AMP + H2O <=> 5-(5-Phospho-D-ribosylaminoformimino)-1-(5-phosphoribosyl)-imidazole-4-carboxamide (R04037, EC 3.5.4.19). Catalysed by phosphoribosyl-AMP cyclohydrolase / phosphoribosyl-ATP pyrophosphohydrolase: JI735_09455.
4) 5-(5-Phospho-D-ribosylaminoformimino)-1-(5-phosphoribosyl)-imidazole-4-carboxamide <=> N-(5'-Phospho-D-1'-ribulosylformimino)-5-amino-1-(5''-phospho-D-ribosyl)-4-imidazolecarboxamide (R04640, EC 5.3.1.16). Catalysed by phosphoribosylformimino-5-aminoimidazole carboxamide ribotide isomerase: hisA (JI735_09445).
5) N-(5'-Phospho-D-1'-ribulosylformimino)-5-amino-1-(5''-phospho-D-ribosyl)-4-imidazolecarboxamide => D-erythro-1-(Imidazol-4-yl)glycerol 3-phosphate. N-(5'-Phospho-D-1'-ribulosylformimino)-5-amino-1-(5''-phospho-D-ribosyl)-4-imidazolecarboxamide + L-Glutamine <=> D-erythro-1-(Imidazol-4-yl)glycerol 3-phosphate + 1-(5'-Phosphoribosyl)-5-amino-4-imidazolecarboxamide + L-Glutamate (R04558, EC 4.3.2.10). Catalysed by imidazole glycerol-phosphate synthase subunit HisF: hisF (JI735_09450); imidazole glycerol-phosphate synthase subunit HisH: hisH (JI735_09440).
6) D-erythro-1-(Imidazol-4-yl)glycerol 3-phosphate => 3-(Imidazol-4-yl)-2-oxopropyl phosphate. D-erythro-1-(Imidazol-4-yl)glycerol 3-phosphate <=> 3-(Imidazol-4-yl)-2-oxopropyl phosphate + H2O (R03457, EC 4.2.1.19). Catalysed by imidazoleglycerol-phosphate dehydratase: hisB (JI735_09435).
7) 3-(Imidazol-4-yl)-2-oxopropyl phosphate <=> L-Histidinol phosphate. L-Histidinol phosphate + 2-Oxoglutarate <=> 3-(Imidazol-4-yl)-2-oxopropyl phosphate + L-Glutamate (R03243, EC 2.6.1.9). Catalysed by histidinol-phosphate aminotransferase: JI735_30095.
8) L-Histidinol phosphate => L-Histidinol. L-Histidinol phosphate + H2O <=> L-Histidinol + Orthophosphate (R03013, EC 3.1.3.15). Catalysed by histidinol-phosphatase (PHP family): JI735_03065, hisJ (JI735_09460), JI735_25155.
9) L-Histidinol => L-Histidinal. L-Histidinol + NAD+ <=> L-Histidinal + NADH + H+ (R03012, EC 1.1.1.23). Catalysed by histidinol dehydrogenase: hisD (JI735_09430).
10) L-Histidinal => L-Histidine. L-Histidinal + H2O + NAD+ <=> L-Histidine + NADH + H+ (R01163, EC 1.1.1.23). Catalysed by histidinol dehydrogenase: hisD.

Further reactions
Imidazole-4-acetaldehyde => Imidazole-4-acetate. Imidazole-4-acetaldehyde + NAD+ + H2O <=> Imidazole-4-acetate + NADH + H+ (R04065, EC 1.2.1.3). Catalysed by aldehyde dehydrogenase (NAD+): JI735_07105.

Modules complete in this genome
Histidine biosynthesis, PRPP => histidine (M00026)
